MapMan bin: Multi-process regulation > Rop-GTPase regulatory system > ROP GTPase effector activities > GTPase effector (RIP)
Species: Quercus lobata
Database: MapMan bin assignment (PLAZA 5.0)
Identifier: 27.4.5.1
Parent bin: Multi-process regulation > Rop-GTPase regulatory system > ROP GTPase effector activities

Genes assigned to this bin (3):
- LOC115987472 (interactor of constitutive active ROPs 4-like)
- RIP5 (ROP interactive partner 5)
- RIP2 (ROP interactive partner 3)
